Ligand: SFTPD
Organism: Equus caballus

Receptors in cell-cell communication lists:
LAIR1: listed by ConnectomeDB2025; inferred from the human pair; PMID 24585933
LOC100067361: listed by ConnectomeDB2025; inferred from the human pair; PMID 22511785
LRP1: listed by ConnectomeDB2025; inferred from the human pair; PMID 14531999
LY96: listed by ConnectomeDB2025; inferred from the human pair; PMID 18991397
OSCAR: listed by ConnectomeDB2025; inferred from the human pair; PMID 25716998
SIRPA: listed by ConnectomeDB2025; inferred from the human pair; PMID 14531999, 22511785
TLR2 (Toll-like receptor 2): listed by ConnectomeDB2025; inferred from the human pair; PMID 16834340
TLR4 (Toll-like receptor 4): listed by ConnectomeDB2025; inferred from the human pair; PMID 16834340